2-deoxy-D-ribose 1-phosphate degradation in Candidatus Enterococcus testudinis

Class: Carbohydrate degradation. Proteins placed by automatic annotation (unreviewed entries).

Sub-pathway: D-glyceraldehyde 3-phosphate and acetaldehyde from 2-deoxy-alpha-D-ribose 1-phosphate
Step 2 of 2: deoxyribose-phosphate aldolase (EC 4.1.2.4). Genes: deoC (A5886_000256, A0A242A2C3)
  2-deoxy-D-ribose 5-phosphate = D-glyceraldehyde 3-phosphate + acetaldehyde [RHEA:12821]
